EPHA-mediated growth cone collapse

Organism: Canis familiaris
Source: Reactome R-CFA-3928663

Inferred computationally, by protein orthology, from the curated human pathway; names of forms and residue numbers follow that pathway's proteins.

PMID: 15469835, 17300218, 11336673, 15093606, 15928710, 15848799

Part of: EPH-Ephrin signaling

Steps:

Step 1: NGEF exchanges GTP for GDP on RHOA
Inputs: RHOA:GDP [plasma membrane] + GTP [cytosol]
Outputs: GDP [cytosol] + RHOA:GTP [plasma membrane]
Catalysed by: EFNAs:p-EPHAs:SFKs:p-Y179-NGEF [plasma membrane], guanyl-nucleotide exchange factor activity (active unit: phospho-NGEF)
Where:
  RHOA:GDP = complex of GDP, RHOA
  RHOA:GTP = complex of RHOA, GTP
  EFNAs:p-EPHAs:SFKs:p-Y179-NGEF = complex of phospho-NGEF, EFNAs:p-EPHAs:SFKs
  phospho-NGEF: with O4'-phospho-L-tyrosine at 179
  EFNAs:p-EPHAs:SFKs = complex of p-EPHA:EFNA oligomers, SRC,FYN,YES,LYN
  SRC,FYN,YES,LYN = any of FYN, SRC-2, YES1, LYN
PMID: 10769020, 15848799, 11179879
Leads on, in another pathway, to: ROCK1,ROCK2 are activated (in VEGFA-VEGFR2 Pathway); RHOA:GTP:Mg2+ binds ROCK1,ROCK2 (in VEGFA-VEGFR2 Pathway)

Genes (6): A0A8I3PVV6, FYN, LYN, NGEF, SRC, YES1